MapMan bin: Vesicle trafficking > exocytic trafficking > Exocyst complex > component SEC3
Species: Panicum hallii
Database: MapMan bin assignment (PLAZA 5.0)
Identifier: 22.5.1.2
Parent bin: Vesicle trafficking > exocytic trafficking > Exocyst complex

Genes assigned to this bin (2):
- Pahal.9G162500
- Pahal.8G100600
